(R)-pantothenate biosynthesis in Cyanobacterium stanieri PCC 7202

Class: Cofactor biosynthesis. Proteins placed by automatic annotation (unreviewed entries).

Sub-pathway: (R)-pantoate from 3-methyl-2-oxobutanoate
Step 1 of 2: 3-methyl-2-oxobutanoate hydroxymethyltransferase (EC 2.1.2.11). Genes: panB (Cyast_2444, K9YNE4)
  (6R)-5,10-methylene-5,6,7,8-tetrahydrofolate + 3-methyl-2-oxobutanoate + H2O = 2-dehydropantoate + (6S)-5,6,7,8-tetrahydrofolate [RHEA:11824]

Sub-pathway: beta-alanine from L-aspartate
Step 1 of 1: aspartate 1-decarboxylase (EC 4.1.1.11). Genes: panD (Cyast_2879, K9YQS6)
  L-aspartate + H(+) = beta-alanine + CO2 [RHEA:19497]

Sub-pathway: (R)-pantothenate from (R)-pantoate and beta-alanine
Step 1 of 1: pantoate--beta-alanine ligase (AMP-forming) (EC 6.3.2.1); (d)CMP kinase (EC 2.7.4.25). Genes: panC/cmk (Cyast_1414, K9YMN4)
  (R)-pantoate + beta-alanine + ATP = (R)-pantothenate + AMP + diphosphate + H(+) [RHEA:10912]
  CMP + ATP = CDP + ADP [RHEA:11600]
  dCMP + ATP = dCDP + ADP [RHEA:25094]
